Methylglyoxal degradation in Betta splendens

Class: Secondary metabolite metabolism. Proteins placed by automatic annotation (unreviewed entries).

Sub-pathway: (R)-lactate from methylglyoxal
Step 1 of 2: lactoylglutathione lyase (EC 4.4.1.5). Genes: LOC114850021 (A0A6P7LV51), LOC114852081 (A0A6P7LYY3)
  (R)-S-lactoylglutathione = methylglyoxal + glutathione [RHEA:19069]
